Synthesis of DNA

Organism: Eucalyptus grandis
Source: Plant Reactome R-EGR-9675868; GO: DNA replication (GO:0006260)

Inferred computationally, by protein orthology, from the curated rice pathway; names of forms and residue numbers follow that pathway's proteins.

Part of: S phase
Sub-pathways:
- DNA replication Initiation (followed by: DNA strand Elongation)
- DNA strand Elongation (followed by: Maturation)
- Maturation

Genes (sub-pathways included) (44): EUGRSUZ_A02136, EUGRSUZ_B01329, EUGRSUZ_B01331, EUGRSUZ_B01339, EUGRSUZ_B01341, EUGRSUZ_B01342, EUGRSUZ_B01344, EUGRSUZ_B01348, EUGRSUZ_B01834, EUGRSUZ_B018351, EUGRSUZ_F01317, EUGRSUZ_J01445, LOC104415662, LOC104418096, LOC104420885, LOC104421226, LOC104421373, LOC104422418, LOC104425494, LOC104425632, LOC104426392, LOC104426401, LOC104433642, LOC104433741, LOC104434158, LOC104434763, LOC104435034, LOC104436127, LOC104440592, LOC104440804, LOC104441316, LOC104441792, LOC104443285, LOC104444824, LOC104448554, LOC104449465, LOC104450918, LOC104450925, LOC104453362, LOC104456397, LOC104456527, LOC104456702, LOC104456906, LOC104457116